# Secondary metabolism > phenolics > p-coumaroyl-CoA biosynthesis

Organism: Oryza sativa ssp. indica
Source: MapMan bin assignment (PLAZA 5.0)

Secondary metabolism > phenolics > p-coumaroyl-CoA biosynthesis > phenylalanine ammonia lyase activity (13):
OsR498G0203176000.01 OsR498G0204355400.01 OsR498G0204353600.01 OsR498G0510886400.01 OsR498G0612875900.01 OsR498G0407560600.01 OsR498G0408904400.01 OsR498G0408906400.01 OsR498G1119702200.01 OsR498G0203197400.01 OsR498G0204354400.01 OsR498G0305290500.01 OsR498G1018704000.01

Secondary metabolism > phenolics > p-coumaroyl-CoA biosynthesis > cinnamate 4-hydroxylase (C4H) (1):
OsR498G0510486800.01

Secondary metabolism > phenolics > p-coumaroyl-CoA biosynthesis > p-coumarate:CoA ligase (4CL) (5):
- OsR498G0203081900.01
- OsR498G0204592600.01
- OsR498G0613092000.01
- OsR498G0815527100.01
- OsR498G0816205800.01

Identifier: 9.2.1
Parent bin: Secondary metabolism > phenolics
Child terms with annotated genes: Secondary metabolism > phenolics > p-coumaroyl-CoA biosynthesis > phenylalanine ammonia lyase activity (13); Secondary metabolism > phenolics > p-coumaroyl-CoA biosynthesis > cinnamate 4-hydroxylase (C4H) (1); Secondary metabolism > phenolics > p-coumaroyl-CoA biosynthesis > p-coumarate:CoA ligase (4CL) (5)
